Organism: Vanilla planifolia
Source: MapMan bin assignment (PLAZA 5.0)

Genes assigned to this bin (1):
- HPP92_022156

MapMan bin: Vesicle trafficking > endocytic trafficking > ESCRT-mediated sorting > ESCRT-III complex > component VPS20
Identifier: 22.4.1.3.1
Parent bin: Vesicle trafficking > endocytic trafficking > ESCRT-mediated sorting > ESCRT-III complex
